stachyose degradation

Organism: Zea mays Ki11
Source: MaizeGDB_E2P2_Ki11 E2P2 pathway table (computationally predicted pathway/genome database)

Identifier: PWY-6527
Pathway class: Sugar Degradation
Evidence in the reference record: computational

Summary (from the reference record of this pathway):
Translocation of raffinose and stachyose is pronounced in members of the Cucurbitaceae family. One of the photosynthetic products in Cucurbitaceae is translocated as raffinose and stachyose [PMID 12943544]. Galactose metabolism in fruits is poorly understood as compared to sucrose metabolism, Cucurbitaceae plants are excellent models to elucidate the various pathways of galactose metabolism, particularly those involved in fruit ripening [PMID 16829585]. This pathway describes the degradation of stachyose and raffinose and recruitment of α-D-galactose into the fruit sink where a series of enzymes phosphorylate them. Free galactose is not present in the sink tissues. The raffinose and stachyose oligosaccharides are first subjected to α-galactosidase activity, which release free galactose into the sink tissue. The pathway begins by the hydrolytic removal of α-D-galactose and is translocated into the fruit sink [PMID 16662141].

Reactions in order:
1. stachyose + H2O => raffinose + α-D-galactopyranose (EC 3.2.1.22; RXN-11501)
   enzyme: alpha-galactosidase, encoded by Zm00030ab011590, Zm00030ab044830, Zm00030ab044860, Zm00030ab088420, Zm00030ab253230, Zm00030ab280110, Zm00030ab307290, Zm00030ab332680, Zm00030ab397060, Zm00030ab401580, Zm00030ab412670, Zm00030ab425990, Zm00030ab427720
2. raffinose + H2O => α-D-galactopyranose + sucrose (EC 3.2.1; RXN-11502)
   no enzyme is linked to this step in the database
3. α-D-galactopyranose + ATP => H+ + α-D-galactose 1-phosphate + ADP (EC 2.7.1.6; GALACTOKIN-RXN)
   enzyme: galactokinase, encoded by Zm00030ab063340
   follows step 4
4. H+ + α-D-galactose 1-phosphate + UTP => UDP-α-D-galactose + diphosphate (EC 2.7.7.10, 2.7.7.64; UTPHEXPURIDYLYLTRANS-RXN)
   enzyme: UTP--hexose-1-phosphate uridylyltransferase, encoded by Zm00030ab228290, Zm00030ab237800, Zm00030ab273490
   follows step 5
5. UDP-α-D-galactose <=> UDP-α-D-glucose (EC 5.1.3.2; UDPGLUCEPIM-RXN)
   enzyme: UDP-glucose 4-epimerase, encoded by Zm00030ab016950, Zm00030ab042740, Zm00030ab097950, Zm00030ab311050, Zm00030ab321260
6. UDP-α-D-glucose + α-D-galactose 1-phosphate => UDP-α-D-galactose + α-D-glucopyranose 1-phosphate (EC 2.7.7.12; GALACTURIDYLYLTRANS-RXN)
   no enzyme is linked to this step in the database
   follows step 3
7. α-D-glucopyranose 1-phosphate + UTP + H+ <=> UDP-α-D-glucose + diphosphate (EC 2.7.7.64, 2.7.7.9; GLUC1PURIDYLTRANS-RXN)
   enzyme: UTP-monosaccharide-1-phosphate uridylyltransferase, encoded by Zm00030ab228290, Zm00030ab237800, Zm00030ab273490
   follows step 5, 3

Genes (22): Zm00030ab011590, Zm00030ab044830, Zm00030ab044860, Zm00030ab088420, Zm00030ab253230, Zm00030ab280110, Zm00030ab307290, Zm00030ab332680, Zm00030ab397060, Zm00030ab401580, Zm00030ab412670, Zm00030ab425990, Zm00030ab427720, Zm00030ab063340, Zm00030ab228290, Zm00030ab237800, Zm00030ab273490, Zm00030ab016950, Zm00030ab042740, Zm00030ab097950, Zm00030ab311050, Zm00030ab321260
